# Bacterial secretion system - Gordonia iterans
KEGG pathway git03070
Organism: Gordonia iterans (Prokaryotes > Bacteria > Actinomycetota > Gordonia)
Projected from a reference pathway through KEGG orthologs, so not all of it need apply to this organism.
Class: Environmental Information Processing > Membrane transport

## Genes
- secD (C6V83_10165): protein translocase subunit SecD [K03072]
- C6V83_10170: protein translocase subunit SecF [K03074]
- C6V83_16710: preprotein translocase subunit SecE [K03073]
- C6V83_10465: preprotein translocase subunit SecG [K03075]
- C6V83_15810: preprotein translocase subunit SecY [K03076]
- yajC (C6V83_10160): preprotein translocase subunit YajC [K03210]
- C6V83_11785: accessory Sec system translocase SecA2 [K03070; EC 7.4.2.8]
- C6V83_15630: preprotein translocase subunit SecA [K03070; EC 7.4.2.8]
- C6V83_08880: signal recognition particle-docking protein FtsY [K03110]
- C6V83_08900: signal recognition particle protein [K03106; EC 3.6.5.4]
- C6V83_11420: twin-arginine translocase TatA/TatE family subunit [K03116]
- C6V83_13605: Sec-independent protein translocase TatA [K03116]
- tatB (C6V83_07370): twin-arginine translocase subunit TatB [K03117]
- C6V83_13615: hypothetical protein [K03117]
- tatC (C6V83_11415): twin-arginine translocase subunit TatC [K03118]
- tatC (C6V83_13610): twin-arginine translocase subunit TatC [K03118]
